Subunit: MED14
Organism: Homo sapiens

Predicted complexes listed under this subunit:
- MED14, MED24, ESR1, SREBF1, CDK8, ESR2, MED12 [CFinder, Compleat]
- MED19, MED7, MED14, MED6, MED26, MED21, MED22, MED30, MED15, MED18, MED4, MED17, MED29, MED11, MED31 [hu.MAP]
- MED14, MED6, SDHA, FXN, MED27, MED8, MED30, MED10, MED18, MED28, MED20, MED4, MED9, MED11, MED16 [Compleat, NetworkBlast]
- MED19, MED14, MED6, CTRL, STX5, NSDHL, MED27, MED30, MED10, MED18, MED20, MED4, MED9, MED13, MED16 [Compleat, NetworkBlast]
- MED14, BRD4, MED24, MED6, MESD, MED27, MED8, MED30, MED10, MED18, MED28, MED20, MED4, MED11, MED16 [Compleat, NetworkBlast]
- MED14, MED6, MED27, MED25, MED8, MED30, MED10, MED18, MED28, MED20, MED4, MED9, MED11, MED13, MED16 [Compleat, NetworkBlast]
- MED14, MED6, MED21, MED27, MED8, MED30, EXOC2, MED10, MED18, MED28, MED20, MED4, MED9, MED11, MED16 [Compleat, NetworkBlast]
- MED14, MED6, VAPB, SEC24A, CTRL, CPSF6, MED27, FAHD1, MED8, MED30, MED10, MED18, MED4, MED13, MED16 [Compleat, NetworkBlast]
- MED14, MED6, MED27, LDB1, RDH13, MED8, MED30, MED10, MED18, SSBP3, MED28, MED20, MED4, MED11, MED16 [Compleat, NetworkBlast]
- MED19, MED14, MED6, EIF4A1, MED27, MED8, MED30, MED10, MED18, MED20, MED4, MED9, MED11, MED16, NOP58 [Compleat, NetworkBlast]
- MED14, MED6, VAPB, SEC24B, CPSF6, MED27, MED8, MED30, MED10, MED18, MED28, MED20, MED4, MED11, MED16 [Compleat, NetworkBlast]
- U2SURP, MED14, MED6, MED27, MED8, MED30, ATXN2, MED10, MED18, MED28, MED20, MED4, MED9, MED11, MED16 [Compleat, NetworkBlast]
- MED14, MED6, MED27, PAXIP1, MED8, MED30, PAGR1, MED10, MED18, MED28, MED20, MED4, MED9, MED11, MED16 [Compleat, NetworkBlast]
- MED19, MED14, MED6, MSX1, POLR2I, MED27, MED8, MED30, MED10, MED18, MED28, MED20, MED4, MED11, MED16 [Compleat, NetworkBlast]
- MED14, MED6, VAPB, ZC3H13, MED27, MED25, MED8, MED30, MED10, MED18, MED28, MED20, MED4, MED11, MED16 [Compleat, NetworkBlast]
- NUDT21, MED14, MED6, MED27, KCTD9, MED8, MED30, MED10, MED18, MED28, MED20, MED4, MED9, MED11, MED16 [Compleat, NetworkBlast]
- MED19, MED14, MED6, ATG16L1, MED27, MED8, MED30, MED10, MED18, MED28, MED20, MED4, MED9, MED11, MED16 [Compleat, NetworkBlast]
- MED14, MED24, MED6, MED1, MED27, MED25, MED8, MED30, MED10, MED18, PSME3IP1, MED28, MED20, MED4, MED16 [Compleat, NetworkBlast]
- MED14, MED24, MED6, MED27, MAPK1IP1L, MED8, MED30, MED10, MED18, MED28, MED20, MED4, MED9, MED11, MED16 [Compleat, NetworkBlast]
- MED14, MED24, MED6, MED21, MED22, MED1, MED27, MED12, MED8, MED10, MED18, MED28, MED4, MED17, MED29, MED11, TFIP11, MED13, PPP6R1, MED16 [Havugimana2012]
- MED19, MED14, MED6, MED26, CCNC, MED21, MED22, MED1, MED27, MED13L, MED12L, MED12, MED8, MED30, MED15, MED10, MED20, MED4, MED17, MED29, MED11, MED13, MED16 [hu.MAP2]
- MED19, MED7, MED14, MED24, MED6, MED26, CCNC, CDK8, MED21, MED22, MED1, MED27, MED13L, MED25, MED12L, MED12, MED8, MED30, MED15, MED10, MED18, MED28, MED20, MED4, MED17, MED9, MED29, MED11, MED13, MED23, MED16, MED31 [hu.MAP2]
- MED19, MED7, MED14, MED24, MED6, MED26, CCNC, CDK8, MED21, MED22, MED1, MED27, MED13L, MED25, MED12L, MED12, MED8, MED30, MED15, MED10, MED18, CDK19, MED28, MED20, MED4, MED17, MED9, MED29, MED11, MED13, MED23, MED16, MED31 [hu.MAP, hu.MAP2]
- MED19, MED7, MED14, MED24, MED6, MED26, CCNC, CDK8, MED21, MED22, MED1, MED27, FBXL19, MED13L, MED25, MED12L, MED12, MED8, MED30, MED15, MED10, MED18, CDK19, MED28, MED20, MED4, MED17, MED9, MED29, MED11, MED13, MED23, MED16, MED31 [hu.MAP3]